Clusters of the STRING functional association network
Organism: Rosa chinensis

Mixed, incl. Kazal type serine protease inhibitors, and Plant pleckstrin homology-like region: A0A2P6P7R5, A0A2P6PAH6, A0A2P6PVU3, A0A2P6PZG4, A0A2P6QBK9, A0A2P6QPH7, A0A2P6QZ60, A0A2P6R2Y6, A0A2P6R8W7, A0A2P6RA63, A0A2P6RI00, A0A2P6S1N0, A0A2P6SPL0, A0A2P6SPQ3
Mixed, incl. Kazal type serine protease inhibitors, and Plant pleckstrin homology-like region: A0A2P6PAH6, A0A2P6PVU3, A0A2P6QBK9, A0A2P6QPH7, A0A2P6R8W7, A0A2P6S1N0, A0A2P6SPL0
Mixed, incl. Negative regulation of ERAD pathway, and Armadillo repeat protein ABAP1/ARIA: A0A2P6P7R5, A0A2P6PZG4, A0A2P6QZ60, A0A2P6R2Y6, A0A2P6RA63
Mixed, incl. PAR1 protein, and Domain of unknown function DUF668: A0A2P6PHE9, A0A2P6QQF0, A0A2P6R324, A0A2P6R8Y0, A0A2P6RHN2, A0A2P6RX31, A0A2P6SN49
Mixed, incl. ASCH domain, and eNOS activation: A0A2P6P5B1, A0A2P6PB41, A0A2P6PUG5, A0A2P6PWF0, A0A2P6RSG6
Mixed, incl. Regulation of transcription by RNA polymerase I, and Nop14-like family: A0A2P6P931, A0A2P6PN83, A0A2P6QT55, A0A2P6RMF5, A0A2P6SBN5, A0A2P6SDK4, A0A2P6SM35
Mixed, incl. Protein PLASTID MOVEMENT IMPAIRED 1-like, and Response to L-glutamate: A0A2P6P746, A0A2P6PWM6, A0A2P6PZI0, A0A2P6Q1G7, A0A2P6Q6L7, A0A2P6QTK2, A0A2P6QTT2, A0A2P6R070, A0A2P6R078, A0A2P6RKG5, A0A2P6S3B0, A0A2P6SK29
Mixed, incl. Response to L-glutamate, and Nuclear migration along microfilament: A0A2P6P746, A0A2P6PZI0, A0A2P6Q6L7, A0A2P6QTT2, A0A2P6RKG5, A0A2P6S3B0, A0A2P6SK29
Mostly uncharacterized, incl. Histone H3-K23 acetylation, and Glycosyl transferases group 1: A0A2P6P2D6, A0A2P6P549, A0A2P6P5R4, A0A2P6PDE0, A0A2P6PDE1, A0A2P6PDF4, A0A2P6PFI1, A0A2P6PGY7, A0A2P6PHU9, A0A2P6PL78, A0A2P6PM71, A0A2P6PNJ4, A0A2P6PTH0, A0A2P6Q269, A0A2P6Q2B0, A0A2P6Q3D2, A0A2P6QDQ9, A0A2P6QF45, A0A2P6QIW6, A0A2P6QKG7, A0A2P6QLK3, A0A2P6QNG0, A0A2P6QUE2, A0A2P6QXE2, A0A2P6QZ89, A0A2P6RBN5, A0A2P6RII6, A0A2P6RM05, A0A2P6RMP3, A0A2P6RVI5, A0A2P6RY55, A0A2P6S6A0, A0A2P6S6Z1, A0A2P6SCP4, A0A2P6SFB6, A0A2P6SI58, A0A2P6SQJ3
Mostly uncharacterized, incl. Histone H3-K23 acetylation, and Icosanoid secretion: A0A2P6P549, A0A2P6P5R4, A0A2P6PDE0, A0A2P6PDE1, A0A2P6PDF4, A0A2P6PFI1, A0A2P6PGY7, A0A2P6PL78, A0A2P6PM71, A0A2P6PNJ4, A0A2P6Q3D2, A0A2P6QDQ9, A0A2P6QF45, A0A2P6QKG7, A0A2P6QLK3, A0A2P6QUE2, A0A2P6QXE2, A0A2P6QZ89, A0A2P6RBN5, A0A2P6RII6, A0A2P6RM05, A0A2P6RMP3, A0A2P6RVI5, A0A2P6RY55, A0A2P6S6Z1, A0A2P6SFB6, A0A2P6SI58, A0A2P6SQJ3
Mostly uncharacterized, incl. Protein kinase C-like, phorbol ester/diacylglycerol-binding domain, and Interactor of constitutive active ROPs: A0A2P6P5R4, A0A2P6PNJ4, A0A2P6QKG7, A0A2P6QLK3, A0A2P6QUE2, A0A2P6QXE2, A0A2P6RII6, A0A2P6RM05, A0A2P6RMP3, A0A2P6S6Z1, A0A2P6SFB6
Mixed, incl. Interactor of constitutive active ROPs, and Mitochondrial protein processing: A0A2P6QUE2, A0A2P6QXE2, A0A2P6RII6, A0A2P6RM05, A0A2P6RMP3
Mixed, incl. Histone H3-K23 acetylation, and Cell wall/vacuolar inhibitor of fructosidase: A0A2P6P549, A0A2P6PDE0, A0A2P6PDE1, A0A2P6PGY7, A0A2P6PL78, A0A2P6PM71, A0A2P6Q3D2, A0A2P6QDQ9, A0A2P6QZ89, A0A2P6RVI5, A0A2P6RY55, A0A2P6SQJ3
Mixed, incl. Histone H3-K23 acetylation, and Cell wall/vacuolar inhibitor of fructosidase: A0A2P6P549, A0A2P6PDE0, A0A2P6PDE1, A0A2P6QZ89, A0A2P6RVI5, A0A2P6SQJ3
Mixed, incl. PGR5-like protein 1, and Ubiquitin carboxyl-terminal hydrolase: A0A2P6P2D6, A0A2P6PHU9, A0A2P6PTH0, A0A2P6QIW6, A0A2P6S6A0
Mixed, incl. TPX2, and tRNA dimethylallyltransferase activity: A0A2P6P4M1, A0A2P6P6A6, A0A2P6PIT4, A0A2P6PRF9, A0A2P6PUZ9, A0A2P6QFU3, A0A2P6QPG9, A0A2P6QSE9, A0A2P6R0P4, A0A2P6R3Z2, A0A2P6R4M4, A0A2P6R982, A0A2P6RS88, A0A2P6RU48, A0A2P6SJE2, A0A2P6SPN7
Extensin metabolic process, and tRNA dimethylallyltransferase activity: A0A2P6PIT4, A0A2P6PRF9, A0A2P6QFU3, A0A2P6QPG9, A0A2P6RS88
Mixed, incl. Protein of unknown function DUF936, plant, and Protein JASON: A0A2P6P4M1, A0A2P6PUZ9, A0A2P6QSE9, A0A2P6R0P4, A0A2P6R3Z2, A0A2P6SPN7
Mostly uncharacterized, incl. Protein retention in Golgi apparatus, and Hobbit: A0A2P6P4C7, A0A2P6PAX6, A0A2P6PAX7, A0A2P6PBZ9, A0A2P6PC33, A0A2P6PC60, A0A2P6PEH0, A0A2P6PGK0, A0A2P6PGK3, A0A2P6PGK7, A0A2P6PI28, A0A2P6PMQ0, A0A2P6PR30, A0A2P6PSU9, A0A2P6PU09, A0A2P6PUF8, A0A2P6PVP6, A0A2P6PWE5, A0A2P6PWL1, A0A2P6PZK5, A0A2P6Q085, A0A2P6Q0Z4, A0A2P6Q2N1, A0A2P6Q2P1, A0A2P6Q5X6, A0A2P6Q5X7, A0A2P6Q600, A0A2P6Q608, A0A2P6Q898, A0A2P6Q8A7, A0A2P6QFA7, A0A2P6QGS1, A0A2P6QJI7, A0A2P6QLN1, A0A2P6QR05, A0A2P6QSU8, A0A2P6QTA4, A0A2P6QUN1, A0A2P6QUP2, A0A2P6QXI5, A0A2P6QZZ6, A0A2P6R2H9, A0A2P6R303, A0A2P6R606, A0A2P6R6I5, A0A2P6RHK0, A0A2P6RL58, A0A2P6RPU7, A0A2P6RWB3, A0A2P6RZC9, A0A2P6S122, A0A2P6S3L1, A0A2P6SFN9, A0A2P6SID2, A0A2P6SIE5, A0A2P6SK86
Mostly uncharacterized, incl. Protein retention in Golgi apparatus, and Hobbit: A0A2P6P4C7, A0A2P6PAX6, A0A2P6PAX7, A0A2P6PC33, A0A2P6PC60, A0A2P6PEH0, A0A2P6PGK0, A0A2P6PGK3, A0A2P6PGK7, A0A2P6PI28, A0A2P6PMQ0, A0A2P6PR30, A0A2P6PSU9, A0A2P6PU09, A0A2P6PVP6, A0A2P6PWE5, A0A2P6PZK5, A0A2P6Q2N1, A0A2P6Q2P1, A0A2P6Q5X6, A0A2P6Q5X7, A0A2P6Q600, A0A2P6Q608, A0A2P6Q898, A0A2P6Q8A7, A0A2P6QFA7, A0A2P6QGS1, A0A2P6QJI7, A0A2P6QLN1, A0A2P6QR05, A0A2P6QSU8, A0A2P6QTA4, A0A2P6QUN1, A0A2P6QUP2, A0A2P6QXI5, A0A2P6QZZ6, A0A2P6R2H9, A0A2P6R303, A0A2P6R606, A0A2P6R6I5, A0A2P6RHK0, A0A2P6RL58, A0A2P6RPU7, A0A2P6RWB3, A0A2P6RZC9, A0A2P6S122, A0A2P6S3L1, A0A2P6SFN9, A0A2P6SID2, A0A2P6SIE5
Mostly uncharacterized, incl. Hobbit, and Protein LOW PSII ACCUMULATION 3: A0A2P6P4C7, A0A2P6PAX6, A0A2P6PAX7, A0A2P6PC33, A0A2P6PC60, A0A2P6PEH0, A0A2P6PGK0, A0A2P6PGK3, A0A2P6PGK7, A0A2P6PI28, A0A2P6PMQ0, A0A2P6PR30, A0A2P6PSU9, A0A2P6PU09, A0A2P6PVP6, A0A2P6PZK5, A0A2P6Q2N1, A0A2P6Q2P1, A0A2P6Q5X6, A0A2P6Q600, A0A2P6Q608, A0A2P6Q898, A0A2P6Q8A7, A0A2P6QFA7, A0A2P6QGS1, A0A2P6QJI7, A0A2P6QLN1, A0A2P6QR05, A0A2P6QSU8, A0A2P6QTA4, A0A2P6QUN1, A0A2P6QUP2, A0A2P6QXI5, A0A2P6QZZ6, A0A2P6R303, A0A2P6R606, A0A2P6R6I5, A0A2P6RHK0, A0A2P6RWB3, A0A2P6S122, A0A2P6S3L1, A0A2P6SFN9, A0A2P6SID2, A0A2P6SIE5
Mostly uncharacterized, incl. Protein LOW PSII ACCUMULATION 3, and Protein retention in Golgi apparatus: A0A2P6P4C7, A0A2P6PAX6, A0A2P6PAX7, A0A2P6PC60, A0A2P6PEH0, A0A2P6PGK0, A0A2P6PGK3, A0A2P6PI28, A0A2P6PMQ0, A0A2P6PR30, A0A2P6PSU9, A0A2P6PU09, A0A2P6PVP6, A0A2P6PZK5, A0A2P6Q2N1, A0A2P6Q2P1, A0A2P6Q5X6, A0A2P6Q600, A0A2P6Q608, A0A2P6Q8A7, A0A2P6QFA7, A0A2P6QGS1, A0A2P6QJI7, A0A2P6QLN1, A0A2P6QR05, A0A2P6QSU8, A0A2P6QTA4, A0A2P6QUN1, A0A2P6QUP2, A0A2P6QZZ6, A0A2P6R303, A0A2P6R606, A0A2P6R6I5, A0A2P6RHK0, A0A2P6S122, A0A2P6S3L1, A0A2P6SID2, A0A2P6SIE5
Mostly uncharacterized, incl. Protein LOW PSII ACCUMULATION 3, and GDP-fucose protein O-fucosyltransferase: A0A2P6P4C7, A0A2P6PAX6, A0A2P6PAX7, A0A2P6PC60, A0A2P6PEH0, A0A2P6PGK0, A0A2P6PGK3, A0A2P6PI28, A0A2P6PMQ0, A0A2P6PR30, A0A2P6PSU9, A0A2P6PU09, A0A2P6PVP6, A0A2P6PZK5, A0A2P6Q2N1, A0A2P6Q2P1, A0A2P6Q5X6, A0A2P6Q600, A0A2P6Q608, A0A2P6Q8A7, A0A2P6QFA7, A0A2P6QGS1, A0A2P6QJI7, A0A2P6QLN1, A0A2P6QSU8, A0A2P6QTA4, A0A2P6QUN1, A0A2P6QZZ6, A0A2P6R606, A0A2P6RHK0, A0A2P6S3L1, A0A2P6SID2
Mostly uncharacterized, incl. Protein LOW PSII ACCUMULATION 3, and GDP-fucose protein O-fucosyltransferase: A0A2P6P4C7, A0A2P6PAX6, A0A2P6PAX7, A0A2P6PC60, A0A2P6PEH0, A0A2P6PGK3, A0A2P6PMQ0, A0A2P6PR30, A0A2P6PSU9, A0A2P6PU09, A0A2P6PVP6, A0A2P6PZK5, A0A2P6Q2N1, A0A2P6Q5X6, A0A2P6Q600, A0A2P6Q608, A0A2P6Q8A7, A0A2P6QGS1, A0A2P6QJI7, A0A2P6QSU8, A0A2P6QTA4, A0A2P6QUN1, A0A2P6QZZ6, A0A2P6RHK0, A0A2P6S3L1, A0A2P6SID2
Mixed, incl. GDP-fucose protein O-fucosyltransferase, and Hobbit: A0A2P6P4C7, A0A2P6PAX7, A0A2P6PC60, A0A2P6PEH0, A0A2P6PGK3, A0A2P6PMQ0, A0A2P6PR30, A0A2P6PSU9, A0A2P6PU09, A0A2P6PVP6, A0A2P6Q2N1, A0A2P6Q5X6, A0A2P6Q600, A0A2P6Q608, A0A2P6Q8A7, A0A2P6QJI7, A0A2P6QTA4, A0A2P6QZZ6, A0A2P6RHK0, A0A2P6S3L1
Mostly uncharacterized, incl. Hobbit, and DOCKER, Lobe A: A0A2P6PEH0, A0A2P6PGK3, A0A2P6PMQ0, A0A2P6PR30, A0A2P6PSU9, A0A2P6PVP6, A0A2P6Q2N1, A0A2P6Q600, A0A2P6Q8A7, A0A2P6QJI7, A0A2P6QZZ6, A0A2P6S3L1
Mixed, incl. Hobbit, and DOCKER, Lobe A: A0A2P6PGK3, A0A2P6PVP6, A0A2P6Q2N1, A0A2P6Q8A7, A0A2P6QJI7
Mixed, incl. Domain of unknown function DUF4042, and Protein LOW PSII ACCUMULATION 3: A0A2P6P4C7, A0A2P6PAX7, A0A2P6Q5X6, A0A2P6QTA4, A0A2P6RHK0
Mixed, incl. GBF-interacting protein 1, and Domain of Unknown Function (DUF913): A0A2P6PGK0, A0A2P6PI28, A0A2P6Q2P1, A0A2P6QFA7, A0A2P6QLN1, A0A2P6R606
Mixed, incl. Hobbit, and Domain of Unknown Function (DUF908): A0A2P6PC33, A0A2P6PGK7, A0A2P6Q898, A0A2P6QXI5, A0A2P6RWB3, A0A2P6SFN9
Mixed, incl. rDNA protrusion, and DNA replication-independent chromatin assembly: A0A2P6PBZ9, A0A2P6PUF8, A0A2P6PWL1, A0A2P6Q085, A0A2P6Q0Z4, A0A2P6SK86
Mixed, incl. Anther dehiscence, and Hydrogen peroxide biosynthetic process: A0A2P6P4Z0, A0A2P6QFD7, A0A2P6QV96, A0A2P6QZ16, A0A2P6RR05, A0A2P6RR21, A0A2P6SAB2
Mixed, incl. Armadillo repeat protein ABAP1/ARIA, and Twinkle-like protein: A0A2P6PEI4, A0A2P6PJ07, A0A2P6PQS4, A0A2P6PW06, A0A2P6Q6M8, A0A2P6Q6P9, A0A2P6QLZ0, A0A2P6QSW8, A0A2P6QVZ4, A0A2P6QWX4, A0A2P6QZN6, A0A2P6R308, A0A2P6R6W9, A0A2P6RFT0, A0A2P6RR77, A0A2P6S1W0, A0A2P6SHI6
Mixed, incl. Twinkle-like protein, and Armadillo repeat protein ABAP1/ARIA: A0A2P6PEI4, A0A2P6PJ07, A0A2P6PQS4, A0A2P6Q6M8, A0A2P6Q6P9, A0A2P6QVZ4, A0A2P6QZN6, A0A2P6R308, A0A2P6R6W9, A0A2P6RFT0, A0A2P6RR77, A0A2P6S1W0
Mixed, incl. AAA domain, and Armadillo repeat protein ABAP1/ARIA: A0A2P6PEI4, A0A2P6PJ07, A0A2P6Q6P9, A0A2P6QZN6, A0A2P6S1W0
Armadillo repeat protein ABAP1/ARIA, and Vesicle fusion: A0A2P6PW06, A0A2P6QLZ0, A0A2P6QSW8, A0A2P6QWX4, A0A2P6SHI6
Mostly uncharacterized, incl. Protein FAM210A/B-like, and Protein PLASTID REDOX INSENSITIVE 2: A0A2P6PA47, A0A2P6PC69, A0A2P6PFI4, A0A2P6PG29, A0A2P6PGL0, A0A2P6PSS9, A0A2P6PYL2, A0A2P6Q1Z6, A0A2P6Q720, A0A2P6Q765, A0A2P6QNR9, A0A2P6R2K2, A0A2P6R3D8, A0A2P6R448, A0A2P6R779, A0A2P6RCI0
Mostly uncharacterized, incl. Protein PLASTID REDOX INSENSITIVE 2, and Uncharacterized protein At5g65660-like: A0A2P6PC69, A0A2P6PFI4, A0A2P6PG29, A0A2P6PYL2, A0A2P6Q1Z6, A0A2P6Q720, A0A2P6Q765, A0A2P6QNR9, A0A2P6R448, A0A2P6R779, A0A2P6RCI0
Mixed, incl. Protein PLASTID REDOX INSENSITIVE 2, and Uncharacterized protein At5g65660-like: A0A2P6PG29, A0A2P6PYL2, A0A2P6Q720, A0A2P6R448, A0A2P6RCI0
Mixed, incl. CLU central domain, and Microtubule-associated protein, MAP65/Ase1/PRC1: A0A2P6PDR6, A0A2P6PHH0, A0A2P6PQS0, A0A2P6S6J9, A0A2P6SAQ6
